A KEGG organism pathway
Organism: Serpula lacrymans (Eukaryotes > Fungi > Basidiomycetes > Agaricomycetes)
Derived from the reference map by orthology, which does not show that the pathway is active here.
Only part of this genome's gene assignments is listed here.

Reactions
  Selenate => Adenylyl selenate. ATP + Selenate <=> Diphosphate + Adenylyl selenate (R04929, EC 2.7.7.4). Catalysed by sulfate adenylyltransferase: SERLADRAFT_465027.
  Se-Methyl-L-selenocysteine => Methaneselenol. Se-Methyl-L-selenocysteine + H2O <=> Pyruvate + Ammonia + Methaneselenol (R09366, EC 4.4.1.1). Catalysed by cystathionine gamma-lyase: SERLADRAFT_456245.
  L-Selenocysteine => L-Selenocystathionine. O-Phosphorylhomoserine + L-Selenocysteine <=> L-Selenocystathionine + Orthophosphate (R04944, EC 2.5.1.48). Catalysed by cystathionine gamma-synthase: SERLADRAFT_365904, SERLADRAFT_452185, SERLADRAFT_475678.
  Selenohomocysteine => L-Selenomethionine. Selenohomocysteine + 5-Methyltetrahydropteroyltri-L-glutamate <=> L-Selenomethionine + Tetrahydropteroyltri-L-glutamate (R09365, EC 2.1.1.14). Catalysed by 5-methyltetrahydropteroyltriglutamate--homocysteine methyltransferase: SERLADRAFT_447021.
  L-Selenomethionine => Methaneselenol. L-Selenomethionine + H2O <=> Methaneselenol + Ammonia + 2-Oxobutanoate (R04770, EC 4.4.1.1). Catalysed by cystathionine gamma-lyase: SERLADRAFT_456245.
  L-Selenomethionine => Selenomethionyl-tRNA(Met). ATP + L-Selenomethionine + tRNA(Met) <=> AMP + Diphosphate + Selenomethionyl-tRNA(Met) (R04773, EC 6.1.1.10). Catalysed by methionyl-tRNA synthetase: SERLADRAFT_437992, SERLADRAFT_462513.
  L-Selenocysteine => L-Selenocystathionine. O-Succinyl-L-homoserine + L-Selenocysteine <=> L-Selenocystathionine + Succinate (R04946, EC 2.5.1.48). Catalysed by cystathionine gamma-synthase: SERLADRAFT_365904, SERLADRAFT_452185, SERLADRAFT_475678.
  Selenite => Hydrogen selenide. Hydrogen selenide + 3 NADP+ + 3 H2O <=> Selenite + 3 NADPH + 5 H+ (R03596, EC 1.8.1.9). Catalysed by thioredoxin reductase (NADPH): SERLADRAFT_469563.
  Methylselenic acid => Methaneselenol. 2 NADPH + 2 H+ + Methylselenic acid <=> 2 NADP+ + 2 H2O + Methaneselenol (R09372, EC 1.8.1.9). Catalysed by thioredoxin reductase (NADPH): SERLADRAFT_469563.

Name of this pathway: Selenocompound metabolism - Serpula lacrymans
KEGG pathway sla00450
Class: Metabolism > Metabolism of other amino acids
